# Carbapenem biosynthesis - Opitutaceae bacterium TAV5
KEGG pathway obt00332
Organism: Opitutaceae bacterium TAV5 (Prokaryotes > Bacteria > Verrucomicrobiota > unclassified Opitutaceae)
Projected from a reference pathway through KEGG orthologs, so not all of it need apply to this organism.
Class: Metabolism > Biosynthesis of other secondary metabolites

Carbapenems are broad-spectrum beta-lactam antibiotics, which are often considered as the antibiotics of last resort. A naturally occurring carbapenem, thienamycin, was first discovered in Streptomyces cattleya. This diagram shows how a simple carbapenem, carbapenem-3-carboxylate, is synthesized from malonyl-CoA and pyrroline-5-carboxylate. For structurally complex carbapenems, such as thienamycin, olivanic acid, epi-thienamycin and carbapenems of the OA-6129 group, uncertainty remains about the mechanism and timing for the inversion of the C-5 carbapenam bridgehead, the desaturation of the C-2/C-3 bond and the attachment of the C-2 and C-6 side chains.

Reactions:
L-Glutamate => L-Glutamyl 5-phosphate. ATP + L-Glutamate <=> ADP + L-Glutamyl 5-phosphate (R00239, EC 2.7.2.11). Catalysed by glutamate 5-kinase: OPIT5_04130.
L-Glutamyl 5-phosphate => L-Glutamate 5-semialdehyde. L-Glutamate 5-semialdehyde + Orthophosphate + NADP+ <=> L-Glutamyl 5-phosphate + NADPH + H+ (R03313, EC 1.2.1.41). Catalysed by glutamate-5-semialdehyde dehydrogenase: OPIT5_07635.
